Organism: Petunia axillaris
Source: MapMan bin assignment (PLAZA 5.0)

Genes assigned to this bin (4):
Peaxi162Scf00170g00919, Peaxi162Scf00185g00818, Peaxi162Scf00815g00351, Peaxi162Scf00875g00034

MapMan bin: Vesicle trafficking > post-Golgi trafficking > target membrane fusion > membrane fusion complexes > Qa-type SNARE components > SYP2-group component
Identifier: 22.3.5.1.1.2
Parent bin: Vesicle trafficking > post-Golgi trafficking > target membrane fusion > membrane fusion complexes > Qa-type SNARE components
